Phospholipid metabolism in Desulforamulus ruminis DSM 2154

Class: Lipid metabolism. Proteins placed by automatic annotation (unreviewed entries).

Member: acyl phosphate:glycerol-3-phosphate acyltransferase (EC 2.3.1.275). Genes: plsY (Desru_2933, F6DT42)
  an acyl phosphate + sn-glycerol 3-phosphate = a 1-acyl-sn-glycero-3-phosphate + phosphate [RHEA:34075]
Member: phosphate acyltransferase (EC 2.3.1.274). Genes: plsX (Desru_1729, F6DSZ9)
  a fatty acyl-[ACP] + phosphate = an acyl phosphate + holo-[ACP] [RHEA:42292]
